MapMan bin: Nutrient uptake > nitrogen assimilation > ammonium assimilation > glutamate synthase activities
Species: Coffea canephora
Database: MapMan bin assignment (PLAZA 5.0)
Identifier: 25.1.4.2
Parent bin: Nutrient uptake > nitrogen assimilation > ammonium assimilation
Child terms with annotated genes: Nutrient uptake > nitrogen assimilation > ammonium assimilation > glutamate synthase activities > Fd-dependent glutamate synthase (Fd-GOGAT) (1); Nutrient uptake > nitrogen assimilation > ammonium assimilation > glutamate synthase activities > NADH-dependent glutamate synthase (NADH-GOGAT) (1)

Nutrient uptake > nitrogen assimilation > ammonium assimilation > glutamate synthase activities > Fd-dependent glutamate synthase (Fd-GOGAT) (1):
Cc06_g19130

Nutrient uptake > nitrogen assimilation > ammonium assimilation > glutamate synthase activities > NADH-dependent glutamate synthase (NADH-GOGAT) (1):
Cc02_g01700
